Menaquinone biosynthesis in Rhodococcus wratislaviensis NBRC 100605

Class: Quinol/quinone metabolism. Proteins placed by automatic annotation (unreviewed entries).

Sub-pathway: menaquinol from 1,4-dihydroxy-2-naphthoate
Step 1 of 2: 1,4-dihydroxy-2-naphthoate polyprenyltransferase (EC 2.5.1.74). Genes: menA (RW1_029_00480, X0Q4N6)
  an all-trans-polyprenyl diphosphate + 1,4-dihydroxy-2-naphthoate + H(+) = a 2-demethylmenaquinol + CO2 + diphosphate [RHEA:26478]
Step 2 of 2: demethylmenaquinone methyltransferase (EC 2.1.1.163). Genes: menG (RW1_029_00770, X0R5F0)
  a 2-demethylmenaquinol + S-adenosyl-L-methionine = a menaquinol + S-adenosyl-L-homocysteine + H(+) [RHEA:42640]

Not placed at a step:
Member: o-succinylbenzoate synthase (EC 4.2.1.113). Genes: menC (RW1_029_00690, X0Q4Q0)
  (1R,6R)-6-hydroxy-2-succinyl-cyclohexa-2,4-diene-1-carboxylate = 2-succinylbenzoate + H2O [RHEA:10196]
Member: 2-succinyl-5-enolpyruvyl-6-hydroxy-3-cyclohexene-1-carboxylic-acid synthase (EC 2.2.1.9). Genes: menD (RW1_029_00730, X0Q685)
  isochorismate + 2-oxoglutarate + H(+) = 5-enolpyruvoyl-6-hydroxy-2-succinyl-cyclohex-3-ene-1-carboxylate + CO2 [RHEA:25593]
Member: 1,4-dihydroxy-2-naphthoyl-CoA synthase (EC 4.1.3.36). Genes: menB (RW1_016_01280, X0PQH9), menB (RW1_001_02740, X0PVU0), menB (RW1_016_01160, X0Q3P6), menB (RW1_029_00670, X0R5E2)
  2-succinylbenzoyl-CoA + H(+) = 1,4-dihydroxy-2-naphthoyl-CoA + H2O [RHEA:26562]
